One subsystem of EMBL GEMs Lactobacillus fuchuensis DSM 14340 JCM 11249, a genome-scale metabolic model of Lactobacillus fuchuensis DSM 14340 JCM 11249: 6 reactions and 3 genes.
The model file names no subsystems; reactions are grouped by the subsystem or pathway that their identifiers have in BiGG, VMH, KEGG or MetaCyc, so a group may be only a fragment of its pathway.

- ATP + R Mevalonate => ADP + H+ + R 5 Phosphomevalonate in the cytosol. Mevalonate kinase  atp (EC 2.7.1.36), encoded by mvk [WP_035438812_1].
- ATP + R 5 Phosphomevalonate => ADP + R 5 Diphosphomevalonate in the cytosol. Phosphomevalonate kinase (EC 2.7.4.2), encoded by AC1U0W_RS07895 [WP_025082554_1].
- ATP + R 5 Diphosphomevalonate => ADP + CO2 + Isopentenyl diphosphate + Phosphate in the cytosol. Diphosphomevalonate decarboxylase (EC 4.1.1.33), encoded by WP_025082555.1.
- CTP + R Mevalonate => CDP + H+ + R 5 Phosphomevalonate in the cytosol. Mevalonate kinase  ctp (EC 2.7.1.36), encoded by mvk [WP_035438812_1].
- GTP + R Mevalonate => GDP + H+ + R 5 Phosphomevalonate in the cytosol. Mevalonate kinase  gtp (EC 2.7.1.36), encoded by mvk [WP_035438812_1].
- UTP + R Mevalonate => H+ + UDP + R 5 Phosphomevalonate in the cytosol. Mevalonate kinase  utp (EC 2.7.1.36), encoded by mvk [WP_035438812_1].

Genes: WP_025082555.1, mvk, AC1U0W_RS07895

Subsystem: Sterol Biosynthesis